Pentose and glucuronate interconversion in Paenibacillus riograndensis

Class: Carbohydrate metabolism. Proteins placed by automatic annotation (unreviewed entries).

Member: glucuronate isomerase (EC 5.3.1.12). Genes: uxaC (AMQ84_02655, A0A132UAL1)
  D-glucuronate = D-fructuronate [RHEA:13049]
  aldehydo-D-galacturonate = keto-D-tagaturonate [RHEA:27702]
Member: mannonate dehydratase (EC 4.2.1.8). Genes: uxuA (AMQ84_15840, A0A132TYE5)
  D-mannonate = 2-dehydro-3-deoxy-D-gluconate + H2O [RHEA:20097]
Member: glucuronate isomerase (EC 5.3.1.12). Genes: uxaC (AMQ84_15850, A0A132TXU1)
  aldehydo-D-galacturonate = keto-D-tagaturonate [RHEA:27702]
  D-glucuronate = D-fructuronate [RHEA:13049]
